L-Nδ-acetylornithine biosynthesis

Organism: Zea mays CML247
Source: MaizeGDB_E2P2_CML247 E2P2 pathway table (computationally predicted pathway/genome database)

Reaction steps:
1. L-glutamate + ATP => γ-L-glutamyl 5-phosphate + ADP (EC 2.7.2.11; GLUTKIN-RXN)
   enzyme: glutamate 5-kinase, encoded by Zm00023ab189260, Zm00023ab298400, Zm00023ab358100, Zm00023ab378540
2. γ-L-glutamyl 5-phosphate + NADPH + H+ => L-glutamate 5-semialdehyde + phosphate + NADP+ (EC 1.2.1.41; GLUTSEMIALDEHYDROG-RXN)
   enzyme: glutamate-5-semialdehyde dehydrogenase, encoded by Zm00023ab189260, Zm00023ab298400, Zm00023ab358100, Zm00023ab378540
3. an electron-transfer quinone + L-proline [in] => an electron-transfer quinol + H+ [in] + (S)-1-pyrroline-5-carboxylate [in] (EC 1.5.5.2; RXN-14903; location: inner membrane (sensu Gram-negative Bacteria))
   enzyme: proline dehydrogenase, encoded by Zm00023ab023720, Zm00023ab402380
4. H+ + H2O + (S)-1-pyrroline-5-carboxylate <=> L-glutamate 5-semialdehyde (SPONTPRO-RXN; spontaneous)
5. L-glutamate + L-glutamate 5-semialdehyde => L-ornithine + 2-oxoglutarate (EC 2.6.1.13; ORNITHINE-GLU-AMINOTRANSFERASE-RXN)
   enzyme: ornithine aminotransferase, encoded by Zm00023ab052310
   follows step 2
6. H2O + L-arginine => urea + L-ornithine (EC 3.5.3.1; ARGINASE-RXN)
   enzyme: arginase, encoded by Zm00023ab431100
7. L-ornithine => L-Nδ-acetylornithine (EC 2.3.1; RXN-12667)
   enzyme: enzyme, encoded by Zm00023ab062480, Zm00023ab062510, Zm00023ab219030, Zm00023ab424470
   follows step 5

Genes (12): Zm00023ab189260, Zm00023ab298400, Zm00023ab358100, Zm00023ab378540, Zm00023ab023720, Zm00023ab402380, Zm00023ab052310, Zm00023ab431100, Zm00023ab062480, Zm00023ab062510, Zm00023ab219030, Zm00023ab424470

Identifier: PWY-6922
Synonyms: L-N5-acetylornithine biosynthesis; Nδ-acetyl-L-ornithine biosynthesis; L-N-delta-acetylornithine biosynthesis; L-N-delta-acetylornithine biosynthesis; Nδ-acetyl-L-ornithine biosynthesis; L-N5-acetylornithine biosynthesis
Pathway class: L-Ornithine Biosynthesis
Evidence in the reference record: experimental
References: PMID 21917546

Summary (from the reference record of this pathway):
General Background Plants produce a number of non-standard amino acids that are not incorporated into proteins, including L-Nδ-acetylornithine [PMID 11354600, 12720365, 21917546]. Although some of these amino acids participate in primary metabolism, others may play a role in plant defense by directly causing harm to the attacking pathogen or herbivore or by making nitrogen less available to it (see refs in [PMID 21917546]). Elevated levels of L-Nδ-acetylornithine are produced in response to attack by several different insects, as well as the volatile phytohormone methyl jasmonate (MeJA) in Arabidopsis, and this compound can be detected in phloem exudates. L-Nδ-acetylornithine appears to act as a defense compound against phloem-feeding herbivores in Arabidopsis thaliana col where its effects may be both direct and indirect [PMID 21917546]. L-Nδ-acetylornithine has been detected in a number of different plants, including 25 ecotypes of Arabidopsis thaliana col. Within its larger taxonomic family, the Brassicaceae, this compound was also detected in Arabidopsis shokei, Arabidopsis suecica, Capsella rubella and Boechera stricta but it was not found in at least nine other related species that were tested including Brassica oleracea, Camelina sativa, and Thellungiella salsuginea [PMID 21917546]. However, L-Nδ-acetylornithine has been reported to exist in a number of other non-Brassicaceae plant species including Corydalis ochotensis, Asplenium nidus, Bistorta bistortoides and in the seeds of legumes such as Medicago truncatula, but its presence in other species, including several grasses, remains controversial [PMID 11809451, 21917546]. Outside of plants, L-Nδ-acetylornithine has been detected in mushrooms and in sea cucumber, but it is unclear how this non-standard amino acid is produced in these organisms. About This Pathway L-Nδ-acetylornithine can be produced from at least three different amino acids, namely, proline, arginine, and glutamate, based on radiotracer studies. It is likely that these are first transformed into the non-standard amino acid L-ornithine before they are acetylated by NATA1 [PMID 21917546]. Up-regulation of the flux through this pathway in Arabidopsis thaliana col appears to be regulated, at least in part, through changes in NATA1 transcript levels since stimuli such as MeJA and insect herbivory appear to cause increased levels of NATA1 expression followed by increased levels of L-Nδ-acetylornithine. There is evidence that L-Nδ-acetylornithine must also be broken down in Arabidopsis, but the catabolic pathway has not been uncovered to date [PMID 21917546].
